Organism: Kalanchoe laxiflora
Source: PlantRegMap
Method: promoter scan with the factor's binding motif, no further support

Genes with the motif in their promoter (533):
Kaladp0001s0016, Kaladp0001s0046, Kaladp0001s0105, Kaladp0001s0108, Kaladp0001s0168, Kaladp0001s0175, Kaladp0001s0205, Kaladp0001s0206, Kaladp0001s0243, Kaladp0001s0264, Kaladp0001s0302, Kaladp0002s0016, Kaladp0002s0035, Kaladp0003s0016, Kaladp0003s0023, Kaladp0003s0085, Kaladp0004s0001, Kaladp0005s0071, Kaladp0006s0025, Kaladp0006s0049, Kaladp0006s0116, Kaladp0006s0128, Kaladp0006s0129, Kaladp0007s0063, Kaladp0008s0024,
Kaladp0008s0065, Kaladp0008s0078, Kaladp0008s0083, Kaladp0008s0098, Kaladp0008s0102, Kaladp0008s0114, Kaladp0008s0124, Kaladp0008s0169, Kaladp0008s0283, Kaladp0008s0337, Kaladp0008s0474, Kaladp0008s0671, Kaladp0008s0707, Kaladp0008s0793, Kaladp0008s0807, Kaladp0008s0836, Kaladp0010s0111, Kaladp0010s0164, Kaladp0010s0177, Kaladp0011s0017, Kaladp0011s0128, Kaladp0011s0177, Kaladp0011s0231, Kaladp0011s0235, Kaladp0011s0306,
Kaladp0011s0321, Kaladp0011s0334, Kaladp0011s0387, Kaladp0011s0413, Kaladp0011s0550, Kaladp0011s0650, Kaladp0011s0773, Kaladp0011s0774, Kaladp0011s0788, Kaladp0011s0806, Kaladp0011s0832, Kaladp0011s1134, Kaladp0011s1137, Kaladp0011s1227, Kaladp0011s1231, Kaladp0011s1243, Kaladp0011s1283, Kaladp0011s1315, Kaladp0012s0009, Kaladp0012s0026, Kaladp0012s0055, Kaladp0012s0057, Kaladp0014s0038, Kaladp0015s0039, Kaladp0015s0049,
Kaladp0015s0050, Kaladp0015s0054, Kaladp0015s0177, Kaladp0015s0178, Kaladp0016s0061, Kaladp0016s0311, Kaladp0016s0353, Kaladp0016s0369, Kaladp0018s0011, Kaladp0018s0125, Kaladp0018s0166, Kaladp0018s0200, Kaladp0018s0244, Kaladp0019s0017, Kaladp0019s0030, Kaladp0019s0032, Kaladp0019s0033, Kaladp0019s0040, Kaladp0019s0063, Kaladp0019s0082, Kaladp0019s0106, Kaladp0019s0116, Kaladp0019s0138, Kaladp0019s0139, Kaladp0020s0065,
Kaladp0020s0176, Kaladp0021s0005, Kaladp0021s0026, Kaladp0022s0081, Kaladp0022s0145, Kaladp0022s0195, Kaladp0022s0196, Kaladp0023s0068, Kaladp0024s0075, Kaladp0024s0217, Kaladp0024s0220, Kaladp0024s0223, Kaladp0024s0317, Kaladp0024s0367, Kaladp0024s0372, Kaladp0024s0385, Kaladp0024s0562, Kaladp0024s0572, Kaladp0024s0583, Kaladp0024s0683, Kaladp0024s0760, Kaladp0024s0762, Kaladp0024s0790, Kaladp0024s0805, Kaladp0024s0928,
Kaladp0026s0035, Kaladp0026s0114, Kaladp0026s0150, Kaladp0027s0049, Kaladp0027s0062, Kaladp0027s0067, Kaladp0029s0055, Kaladp0029s0091, Kaladp0029s0139, Kaladp0031s0050, Kaladp0031s0085, Kaladp0031s0103, Kaladp0031s0106, Kaladp0031s0135, Kaladp0031s0139, Kaladp0031s0165, Kaladp0032s0027, Kaladp0032s0065, Kaladp0032s0073, Kaladp0032s0090, Kaladp0032s0105, Kaladp0032s0217, Kaladp0032s0230, Kaladp0032s0347, Kaladp0032s0350,
Kaladp0032s0386, Kaladp0033s0017, Kaladp0033s0048, Kaladp0033s0228, Kaladp0033s0273, Kaladp0033s0300, Kaladp0033s0339, Kaladp0034s0033, Kaladp0034s0169, Kaladp0034s0216, Kaladp0034s0240, Kaladp0036s0053, Kaladp0036s0078, Kaladp0036s0102, Kaladp0036s0129, Kaladp0036s0276, Kaladp0037s0031, Kaladp0037s0143, Kaladp0037s0151, Kaladp0037s0239, Kaladp0037s0268, Kaladp0037s0321, Kaladp0037s0352, Kaladp0037s0383, Kaladp0037s0385,
Kaladp0037s0419, Kaladp0037s0427, Kaladp0037s0453, Kaladp0038s0037, Kaladp0038s0131, Kaladp0038s0142, Kaladp0038s0149, Kaladp0039s0053, Kaladp0039s0109, Kaladp0039s0232, Kaladp0039s0289, Kaladp0039s0340, Kaladp0039s0420, Kaladp0039s0430, Kaladp0039s0442, Kaladp0039s0473, Kaladp0039s0502, Kaladp0039s0523, Kaladp0039s0586, Kaladp0039s0607, Kaladp0039s0661, Kaladp0039s0672, Kaladp0039s0678, Kaladp0039s0683, Kaladp0040s0084,
Kaladp0040s0215, Kaladp0040s0273, Kaladp0040s0355, Kaladp0040s0356, Kaladp0040s0535, Kaladp0040s0539, Kaladp0040s0573, Kaladp0040s0598, Kaladp0040s0695, Kaladp0041s0007, Kaladp0041s0025, Kaladp0042s0035, Kaladp0042s0158, Kaladp0042s0177, Kaladp0042s0198, Kaladp0042s0222, Kaladp0042s0250, Kaladp0042s0251, Kaladp0042s0279, Kaladp0042s0282, Kaladp0042s0288, Kaladp0043s0097, Kaladp0043s0193, Kaladp0043s0244, Kaladp0043s0251,
Kaladp0043s0296, Kaladp0043s0309, Kaladp0044s0059, Kaladp0045s0039, Kaladp0045s0116, Kaladp0045s0125, Kaladp0045s0189, Kaladp0045s0270, Kaladp0045s0275, Kaladp0045s0343, Kaladp0045s0368, Kaladp0045s0415, Kaladp0045s0451, Kaladp0045s0459, Kaladp0045s0496, Kaladp0045s0522, Kaladp0046s0002, Kaladp0046s0094, Kaladp0046s0139, Kaladp0046s0160, Kaladp0046s0342, Kaladp0047s0020, Kaladp0047s0078, Kaladp0047s0095, Kaladp0047s0099,
Kaladp0047s0125, Kaladp0047s0156, Kaladp0047s0157, Kaladp0047s0198, Kaladp0047s0234, Kaladp0048s0023, Kaladp0048s0059, Kaladp0048s0080, Kaladp0048s0254, Kaladp0048s0402, Kaladp0048s0453, Kaladp0048s0460, Kaladp0048s0469, Kaladp0048s0487, Kaladp0048s0541, Kaladp0048s0584, Kaladp0048s0593, Kaladp0048s0608, Kaladp0048s0699, Kaladp0048s0879, Kaladp0048s0931, Kaladp0049s0008, Kaladp0049s0014, Kaladp0050s0172, Kaladp0050s0176,
Kaladp0050s0192, Kaladp0050s0235, Kaladp0050s0267, Kaladp0050s0287, Kaladp0050s0314, Kaladp0050s0315, Kaladp0051s0020, Kaladp0051s0072, Kaladp0051s0099, Kaladp0053s0113, Kaladp0053s0221, Kaladp0053s0247, Kaladp0053s0256, Kaladp0053s0303, Kaladp0053s0400, Kaladp0053s0422, Kaladp0053s0431, Kaladp0053s0461, Kaladp0053s0559, Kaladp0053s0579, Kaladp0053s0592, Kaladp0053s0609, Kaladp0055s0022, Kaladp0055s0029, Kaladp0055s0032,
Kaladp0055s0085, Kaladp0055s0090, Kaladp0055s0203, Kaladp0055s0272, Kaladp0055s0365, Kaladp0055s0389, Kaladp0055s0431, Kaladp0055s0457, Kaladp0055s0494, Kaladp0056s0018, Kaladp0056s0044, Kaladp0056s0057, Kaladp0056s0149, Kaladp0057s0149, Kaladp0058s0082, Kaladp0058s0195, Kaladp0058s0270, Kaladp0058s0289, Kaladp0058s0297, Kaladp0058s0339, Kaladp0058s0462, Kaladp0058s0473, Kaladp0058s0485, Kaladp0058s0549, Kaladp0058s0579,
Kaladp0059s0022, Kaladp0059s0085, Kaladp0059s0091, Kaladp0059s0205, Kaladp0059s0213, Kaladp0059s0347, Kaladp0060s0054, Kaladp0060s0055, Kaladp0060s0125, Kaladp0060s0237, Kaladp0060s0431, Kaladp0061s0018, Kaladp0061s0022, Kaladp0061s0157, Kaladp0062s0057, Kaladp0062s0062, Kaladp0062s0171, Kaladp0064s0010, Kaladp0064s0108, Kaladp0064s0119, Kaladp0064s0123, Kaladp0066s0014, Kaladp0066s0049, Kaladp0066s0065, Kaladp0067s0145,
Kaladp0067s0186, Kaladp0067s0196, Kaladp0068s0024, Kaladp0068s0125, Kaladp0068s0211, Kaladp0068s0287, Kaladp0069s0007, Kaladp0071s0024, Kaladp0071s0091, Kaladp0071s0129, Kaladp0071s0143, Kaladp0071s0161, Kaladp0071s0362, Kaladp0071s0367, Kaladp0071s0433, Kaladp0072s0046, Kaladp0072s0070, Kaladp0073s0001, Kaladp0073s0003, Kaladp0073s0012, Kaladp0073s0026, Kaladp0073s0029, Kaladp0073s0132, Kaladp0074s0006, Kaladp0074s0073,
Kaladp0074s0074, Kaladp0076s0147, Kaladp0076s0205, Kaladp0076s0283, Kaladp0076s0392, Kaladp0079s0022, Kaladp0079s0031, Kaladp0079s0126, Kaladp0079s0140, Kaladp0080s0123, Kaladp0080s0159, Kaladp0081s0026, Kaladp0081s0101, Kaladp0081s0226, Kaladp0081s0244, Kaladp0081s0250, Kaladp0081s0325, Kaladp0081s0385, Kaladp0081s0386, Kaladp0082s0078, Kaladp0082s0142, Kaladp0083s0011, Kaladp0085s0096, Kaladp0087s0033, Kaladp0087s0056,
Kaladp0087s0070, Kaladp0087s0176, Kaladp0088s0089, Kaladp0088s0106, Kaladp0089s0009, Kaladp0089s0011, Kaladp0090s0086, Kaladp0091s0118, Kaladp0092s0038, Kaladp0092s0079, Kaladp0092s0150, Kaladp0092s0175, Kaladp0094s0017, Kaladp0094s0082, Kaladp0095s0033, Kaladp0095s0065, Kaladp0095s0066, Kaladp0095s0086, Kaladp0095s0119, Kaladp0095s0120, Kaladp0095s0190, Kaladp0095s0204, Kaladp0095s0229, Kaladp0095s0242, Kaladp0095s0309,
Kaladp0095s0356, Kaladp0095s0401, Kaladp0095s0428, Kaladp0095s0489, Kaladp0095s0580, Kaladp0095s0688, Kaladp0095s0816, Kaladp0098s0057, Kaladp0098s0103, Kaladp0098s0217, Kaladp0098s0218, Kaladp0098s0231, Kaladp0098s0232, Kaladp0099s0019, Kaladp0099s0075, Kaladp0099s0098, Kaladp0099s0127, Kaladp0100s0103, Kaladp0101s0072, Kaladp0101s0085, Kaladp0101s0124, Kaladp0101s0165, Kaladp0101s0179, Kaladp0101s0180, Kaladp0101s0209,
Kaladp0101s0270, Kaladp0102s0041, Kaladp0102s0058, Kaladp0131s0019, Kaladp0176s0001, Kaladp0233s0011, Kaladp0266s0003, Kaladp0275s0001, Kaladp0281s0002, Kaladp0316s0004, Kaladp0317s0001, Kaladp0337s0012, Kaladp0351s0028, Kaladp0375s0001, Kaladp0395s0001, Kaladp0395s0002, Kaladp0404s0001, Kaladp0418s0010, Kaladp0424s0003, Kaladp0476s0002, Kaladp0476s0003, Kaladp0487s0004, Kaladp0490s0002, Kaladp0496s0006, Kaladp0515s0001,
Kaladp0515s0010, Kaladp0515s0044, Kaladp0515s0084, Kaladp0515s0122, Kaladp0515s0174, Kaladp0515s0183, Kaladp0515s0197, Kaladp0515s0231, Kaladp0538s0015, Kaladp0550s0045, Kaladp0550s0048, Kaladp0607s0057, Kaladp0610s0011, Kaladp0630s0007, Kaladp0630s0054, Kaladp0630s0055, Kaladp0630s0058, Kaladp0630s0063, Kaladp0662s0004, Kaladp0666s0015, Kaladp0666s0034, Kaladp0671s0003, Kaladp0674s0132, Kaladp0701s0002, Kaladp0714s0001,
Kaladp0714s0002, Kaladp0808s0012, Kaladp0808s0064, Kaladp0809s0094, Kaladp0809s0104, Kaladp0840s0031, Kaladp0844s0004, Kaladp0844s0005, Kaladp0865s0004, Kaladp0867s0049, Kaladp0868s0031, Kaladp0870s0001, Kaladp0921s0004, Kaladp0921s0009, Kaladp0979s0007, Kaladp1006s0023, Kaladp1112s0003, Kaladp1113s0001, Kaladp1182s0004, Kaladp1212s0001, Kaladp1221s0041, Kaladp1222s0008, Kaladp1222s0038, Kaladp1228s0009, Kaladp1246s0009,
Kaladp1260s0008, Kaladp1279s0003, Kaladp1280s0001, Kaladp1290s0001, Kaladp1295s0001, Kaladp1295s0012, Kaladp1319s0009, Kaladp1324s0030

Regulon: Kaladp0036s0258 targets
